Organism: Actinopolyspora erythraea YIM 90600, genome GCF_002263515.1 (Actinomycetota); 5 of 8 orthologous groups of one pathway present.

- PdxB, 4-phosphoerythronate dehydrogenase (COG1052; EC 1.1.1.290): CDG81_RS15180 (WP_043574539.1, 321 aa), CDG81_RS15550 (WP_084134130.1, 348 aa)
  4-phospho-D-erythronate + NAD(+) = (R)-3-hydroxy-2-oxo-4-phosphooxybutanoate + NADH + H(+)
- dxs, Deoxyxylulose-5-phosphate synthase (COG1154; EC 2.2.1.7): CDG81_RS15810 (WP_043574341.1, 647 aa)
  D-glyceraldehyde 3-phosphate + pyruvate + H(+) = 1-deoxy-D-xylulose 5-phosphate + CO2
- pdxH, Pyridoxine/pyridoxamine 5'-phosphate oxidase (COG0259; EC 1.4.3.5): CDG81_RS02865 (WP_043575933.1, 217 aa)
  (1) pyridoxamine 5'-phosphate + O2 + H2O = pyridoxal 5'-phosphate + H2O2 + NH4(+). (2) pyridoxine 5'-phosphate + O2 = pyridoxal 5'-phosphate + H2O2
- SNZ1, Pyridoxal 5'-phosphate synthase subunit PdxS (COG0214; EC 4.3.3.6): CDG81_RS15350 (WP_256375759.1, 298 aa)
  aldehydo-D-ribose 5-phosphate + D-glyceraldehyde 3-phosphate + L-glutamine = pyridoxal 5'-phosphate + L-glutamate + phosphate + 3 H2O + H(+)
- SNZ2, Pyridoxal 5'-phosphate synthase subunit PdxT (glutamine amidotransferase) (COG0311; EC 4.3.3.6): CDG81_RS15325 (WP_043574479.1, 234 aa)
  aldehydo-D-ribose 5-phosphate + D-glyceraldehyde 3-phosphate + L-glutamine = pyridoxal 5'-phosphate + L-glutamate + phosphate + 3 H2O + H(+)
Not found in this genome: pdxA (COG1995), pdxJ (COG0854), pdxK (COG2240)

Pathway or system: Pyridoxal phosphate biosynthesis.
